Path2Models BMID000000141559: Vitamin B6 metabolism
Organism: Aerococcus urinae (strain ACS-120-V-Col10a)
16 reactions and 11 genes.
The model assigns no subsystems; reactions are grouped by the KEGG pathway of their KEGG reaction, so a group may be only a fragment of its pathway. Arrows are two-way because the pipeline did not curate directions.

1. ATP:pyridoxal 5'-phosphotransferase, EC 2.7.1.35
   H(+) + pyridoxamine 5'-phosphate(1-) + ADP ⇌ ATP + pyridoxaminium(1+)  (intracellular)
   Genes: HMPREF9243_0666

2. pyridoxamine-5'-phosphate phosphohydrolase, EC 3.1.3.74
   H2O + pyridoxamine 5'-phosphate(1-) ⇌ pyridoxaminium(1+) + phosphate  (intracellular)
   Genes: HMPREF9243_0666

3. ATP:pyridoxine 5'-phosphotransferase, EC 2.7.1.-, 2.7.1.35
   H(+) + pyridoxine 5'-phosphate(2-) + ADP ⇌ ATP + pyridoxine  (intracellular)
   Genes: HMPREF9243_0666

4. pyridoxine-5'-phosphate phosphohydrolase, EC 3.1.3.74
   H2O + pyridoxine 5'-phosphate(2-) ⇌ pyridoxine + phosphate  (intracellular)
   Genes: HMPREF9243_0666

5. Pyridoxine 5-phosphate:oxygen oxidoreductase, EC 1.4.3.5
   dioxygen + pyridoxine 5'-phosphate(2-) ⇌ pyridoxal 5'-phosphate + hydrogen peroxide  (intracellular)
   Genes: MetaCyc_GI3R_1041_MONOMER

6. Pyridoxal 5-phosphate synthase, EC 4.3.3.6
   H(+) + pyridoxal 5'-phosphate + 3 H2O + L-glutamate + phosphate ⇌ D-ribulose 5-phosphate(2-) + L-glutamine zwitterion + D-glyceraldehyde 3-phosphate  (intracellular)
   Genes: HMPREF9243_0754 or HMPREF9243_0753

7. ATP:pyridoxal 5'-phosphotransferase, EC 2.7.1.35
   H(+) + pyridoxal 5'-phosphate + ADP ⇌ ATP + pyridoxal  (intracellular)
   Genes: HMPREF9243_0666

8. pyridoxal-5'-phosphate phosphohydrolase, EC 3.1.3.74
   pyridoxal + phosphate ⇌ pyridoxal 5'-phosphate + H2O  (intracellular)
   Genes: HMPREF9243_0666

9. Pyridoxamine-5'-phosphate:oxygen oxidoreductase (deaminating), EC 1.4.3.5
   H2O + pyridoxamine 5'-phosphate(1-) + dioxygen ⇌ NH4(+) + pyridoxal 5'-phosphate + hydrogen peroxide  (intracellular)
   Genes: MetaCyc_GI3R_1041_MONOMER

10. R07406, EC 1.1.1.262
   2 H(+) + (2S)-2-amino-3-oxo-4-(phosphonatooxy)butanoate ⇌ 3-ammonio-2-oxopropyl phosphate(1-) + CO(2)  (intracellular)

11. pyridoxine 5'-phosphate synthase, EC 2.6.99.2
   H(+) + 2 H2O + pyridoxine 5'-phosphate(2-) + phosphate ⇌ 3-ammonio-2-oxopropyl phosphate(1-) + 1-deoxy-D-xylulose 5-phosphate(2-)  (intracellular)

12. O-Phospho-4-hydroxy-L-threonine phospho-lyase (adding water), EC 4.2.3.1
   H2O + 4-(phosphonooxy)-L-threonine ⇌ 4-hydroxy-L-threonine + phosphate  (intracellular)
   Genes: HMPREF9243_1606

13. O-Phospho-4-hydroxy-L-threonine:2-oxoglutarate aminotransferase, EC 2.6.1.52
   2-oxoglutarate + 4-(phosphonooxy)-L-threonine ⇌ (R)-3-hydroxy-2-oxo-4-(phosphonatoooxy)butanoate + L-glutamate  (intracellular)
   Genes: HMPREF9243_1289 or MetaCyc_GI3R_1273_MONOMER

14. 4-phospho-D-erythronate:NAD+ 2-oxidoreductase, EC 1.1.1.290
   H(+) + NADH(2-) + (R)-3-hydroxy-2-oxo-4-(phosphonatoooxy)butanoate ⇌ 4-O-phosphonato-D-erythronate(3-) + NAD(+)  (intracellular)
   Genes: MetaCyc_GI3R_274_MONOMER or MetaCyc_GI3R_1272_MONOMER or MetaCyc_GI3R_1787_MONOMER

15. D-erythrose 4-phosphate:NAD+ oxidoreductase, EC 1.2.1.72
   H2O + D-erythrose 4-phosphate(2-) + NAD(+) ⇌ 2 H(+) + NADH(2-) + 4-O-phosphonato-D-erythronate(3-)  (intracellular)
   Genes: MetaCyc_GI3R_1281_MONOMER

16. NAD-dependent threonine 4-phosphate dehydrogenase, EC 1.1.1.262
   2 H(+) + NADH(2-) + (2S)-2-amino-3-oxo-4-(phosphonatooxy)butanoate ⇌ 4-(phosphonooxy)-L-threonine + NAD(+)  (intracellular)

Genes: HMPREF9243_0754, HMPREF9243_0753, HMPREF9243_0666, HMPREF9243_1606, HMPREF9243_1289, MetaCyc_GI3R_1273_MONOMER, MetaCyc_GI3R_1041_MONOMER, MetaCyc_GI3R_274_MONOMER, MetaCyc_GI3R_1272_MONOMER, MetaCyc_GI3R_1787_MONOMER, MetaCyc_GI3R_1281_MONOMER